Organism: Oryza sativa ssp. indica
Source: MapMan bin assignment (PLAZA 5.0)

Genes assigned to this bin (1):
- OsR498G0100208800.01

MapMan bin: RNA biosynthesis > transcriptional regulation > bZIP  transcription factor superfamily > transcription factor (DOG)
Identifier: 15.5.4.2
Parent bin: RNA biosynthesis > transcriptional regulation > bZIP  transcription factor superfamily
